1777.3 (emmamglass/ProbioticsAndWomensHealth): Reactions with no subsystem
Organism: Mycobacterium gastri
112 reactions and 221 genes.
The model names genes by KEGG entries, such as mkn:MKAN_07915. These are probably homologs, not this organism's own genes.

reaction | equation | compartment | EC | gene rule | PMID
rxn35355_c: Glucose 6-Phosphate Dehydrogenase (G6P-A) | 6-O-phosphonato-alpha-D-glucopyranose + NADP <-> NADPH + H+ + 6-phospho-D-glucono-1-5-lactone | cytosol | 1.1.1.49 | mkn:MKAN_07915 or mkn:MKAN_27010 | -
rxn32956_c: 2-Propyn-1-al:NAD+ oxidoreductase | 2-Propyn-1-al + H2O + NAD <-> Propynoate + NADH + 2 H+ | cytosol | 1.2.1.3 | mkn:MKAN_16665 or mkn:MKAN_20970 or mkn:MKAN_05790 or mkn:MKAN_11260 or mkn:MKAN_16070 or mkn:MKAN_07650 or mkn:MKAN_07165 or mkn:MKAN_09825 | -
rxn03282_c: rxn03282 | 5beta-Cholestane-3alpha,7alpha,26-triol + NAD <-> NADH + H+ + 3alpha,7alpha-Dihydroxy-5beta-cholestan-26-al | cytosol | 1.1.1.1 | mir:OCQ_50400 or esi:Exig_1536 or rpb:RPB_1148 or mkn:MKAN_07995 or mmi:MMAR_2782 | -
rxn33557_c: 3alpha,7alpha-Dihydroxy-5beta-cholestan-26-al:NAD+ oxidoreductase | 3alpha,7alpha-Dihydroxy-5beta-cholestan-26-al + H2O + NAD <-> 3alpha,7alpha-Dihydroxy-5beta-cholestanate + NADH + 2 H+ | cytosol | 1.2.1.3 | mkn:MKAN_16665 or mkn:MKAN_20970 or mkn:MKAN_05790 or mkn:MKAN_11260 or mkn:MKAN_16070 or mkn:MKAN_07650 or mkn:MKAN_07165 or mkn:MKAN_09825 | -
rxn31228_c: Alpha-Amylase, Amy3, Putative / 1,4-Alpha-D-Glucan Glucanohydrolase, Putative | Starch <-> Dextrin | cytosol | 3.2.1.1 | mkn:MKAN_15865 | -
rxn35518_c: Aconitate Hydratase, Glyoxysome | Citrate <-> Isocitrate | cytosol | 4.2.1.3 | hyf:DTO96_101282 or mkn:MKAN_27190 | -
rxn35454_c: (FeFe)-hydrogenase | 2 H+ + 2 Reducedferredoxin <-> 2 Oxidizedferredoxin + H2 | cytosol | 1.12.7.2, 1.12.99.- | gem:GM21_3972 or hala:Hrd1104_02780 or acf:AciM339_1163 or mif:Metin_0383 or vai:BU251_04515 or bih:BIP78_0246 or thg:TCELL_1277 or nth:Nther_0884 | -
rxn31312_c: 2-oxoglutarate synthase | CO2 + H+ + Succinyl-CoA + Reducedferredoxin <-> CoA + 2-Oxoglutarate + Oxidizedferredoxin | cytosol | 1.2.7.3 | mkn:MKAN_05395 or mkn:MKAN_05400 | -
rxn35488_c: Hydrogen-sulfide:ferredoxin oxidoreductase | 7 H+ + Selenite + 6 Reducedferredoxin <-> 3 H2O + Selenide + 6 Oxidizedferredoxin | cytosol | 1.8.7.1 | mhad:B586_09180 or mkn:MKAN_03830 | -
rxn31452_c: Zeta Carotene Hydrogen Donor Oxygen Oxidoreductase | Neurosporene + H2 -> zeta-Carotene | cytosol | - | boc:BG90_1717 | -
rxn26310_c: Pled | 2 GTP <-> cdiGMP + 2 PPi + 2 H+ | cytosol | 2.7.7.65 | ttf:THTE_0579 or htq:FRZ44_16180 or din:Selin_2550 or wma:WM2015_2827 or scl:sce8626 or amyy:YIM_28115 or mmet:MCMEM_0128 or orm:HTY61_05640 or mrm:A7982_09144 or mzi:HWN40_06070 or mbd:MEBOL_006620 | -
rxn31528_c: Protein N6 Octanoyl Lysine Sulfur Sulfurtransferase | 2 S + Protein N6-(octanoyl)lysine + S-Adenosyl-L-methionine <-> L-Methionine + 5'-Deoxyadenosine + Protein N6-(lipoyl)lysine + H+ | cytosol | - | mkn:MKAN_03045 | -
protein_rxn: Protein biosynthesis | 0.5 L-Alanine + 0.25 L-Arginine + 0.5 L-Asparagine + 0.5 L-Aspartate + 0.05 L-Cysteine + 0.25 L-Glutamine + 0.5 L-Glutamate + 0.5 Glycine + 0.05 L-Histidine + 0.5 L-Isoleucine + 0.5 L-Leucine + 0.5 L-Lysine + 0.25 L-Methionine + 0.5 L-Phenylalanine + 0.25 L-Proline + 0.5 L-Serine + 0.5 L-Threonine + 0.05 L-Tryptophan + 0.25 L-Tyrosine + 0.5 L-Valine + H2O + 20 ATP -> Protein biosynthesis + 20 ADP + 20 Phosphate | cytosol | - | - | -
biomass_GmNeg: Biomass Reaction | 0.4 Protein biosynthesis + 0.15 RNA transcription + 0.05 DNA replication + 0.05 Lipid + 0.2 Cofactor Pool + 20 H2O + 20 ATP -> Biomass + 20 ADP + 20 Phosphate | cytosol | - | - | -
rxn31478_c: Sterol Nadph Oxygen Oxidoreductase 14 Methyl Cleaving | 2 Obtusifoliol + 2 NADPH + 3 O2 -> 2 Formate + 2 delta8,14 -Sterol + 2 H2O + 2 NADP + 4 H+ | cytosol | - | mrm:A7982_00879 or mca:MCA2711 or gpb:HDN1F_11100 or mkn:MKAN_11280 or sini:GT972_07865 or mah:MEALZ_0770 or samy:DB32_006288 | -
rxn31477_c: Lanosterol Nadph Oxygen Oxidoreductase 14 Methyl Cleaving | 2 Lanosterol + 2 NADPH + 3 O2 -> 2 4,4-Dimethyl-5alpha-cholesta-8,14,24-trien-3beta-ol + 2 H2O + 2 NADP + 2 Formate + 4 H+ | cytosol | - | mrm:A7982_00879 or mca:MCA2711 or gpb:HDN1F_11100 or mkn:MKAN_11280 or sini:GT972_07865 or mah:MEALZ_0770 or samy:DB32_006288 | -
rxn31394_c: Udp Glucose Nad 6 Oxidoreductase | UDP-glucose + H2O + NAD -> UDPglucuronate + NADH + 4 H+ | cytosol | - | mao:MAP4_0531 or mkn:MKAN_17260 | -
rxn16443_c: All-Trans-8'-Apo-Beta-Carotenal:Oxygen 15,15'-Oxidoreductase (Bond-Cleaving) | 8'-Apo-beta-caroten-8'-al + O2 -> (2E,4E,6E)-2,6-Dimethylocta-2,4,6-trienedial + Retinal | cytosol | 1.13.11.75, 1.14.99.41 | oxy:HCG48_17355 or syc:syc1315_d | -
rxn31408_c: Hydrogen Sulfide Nadp Oxidoreductase | H2S + 3 H2O + NADP <-> Sulfite + NADPH + 5 H+ | cytosol | - | mkn:MKAN_04615 or gme:Gmet_3430 or salj:SMD11_1042 | -
rxn33241_c: O3-Acetyl-L-serine acetate-lyase (adding hydrogen sulfide) | O-Acetyl-L-serine + H2S2O3 + trdrd <-> Acetate + H+ + Sulfite + L-Cysteine + trdox | cytosol | 2.5.1.47, 2.5.1.49 | nfa:PNF1_240 or mkn:MKAN_20605 or mkn:MKAN_12885 or pfla:Pflav_073950 or mkn:MKAN_04640 | -
rxn00265_c: Citrate Oxaloacetate-Lyase (Forming Acetate From The Pro-S Carboxymethyl Group Of Citrate) | Citrate <-> Acetate + Oxaloacetate | cytosol | 4.1.3.6 | mkn:MKAN_05605 or mkn:MKAN_22720 | -
rxn32907_c: O-Succinylhomoserine (Thiol)-Lyase | L-Cysteine + O-Succinyl-L-homoserine -> Cystathionine + Succinate + H+ | cytosol | 2.5.1.48 | mkn:MKAN_08130 | -
rxn16520_c: UDP-N-acetyl-D-glucosamine:protein-O-beta-N-acetyl-D-glucosaminyl transferase | [Protein]-L-serine + UDP-N-acetylglucosamine <-> [Protein]-3-O-(N-acetyl-D-glucosaminyl)-L-serine + UDP | cytosol | 2.4.1.255 | hvn:EI420_17230 or mrm:A7982_07195 | -
rxn15480_c: R04592 | (25S)-3alpha,7alpha,12alpha-Trihydroxy-5beta-cholestan-26-oyl-CoA + FAD <-> 3alpha,7alpha,12alpha-Trihydroxy-5beta-cholest-24-enoyl-CoA + FADH2 | cytosol | 1.3.99.- | mlb:MLBr02563 or mva:Mvan_2342 or mjl:Mjls_4688 | -
rxn03129_c: rxn03129 | 3alpha,7alpha-Dihydroxy-5beta-cholestanoyl-CoA + FAD <-> 3alpha,7alpha-Dihydroxy-5beta-cholest-24-enoyl-CoA + FADH2 | cytosol | 1.3.99.- | mlb:MLBr02563 or mva:Mvan_2342 or mjl:Mjls_4688 | -
rxn05946_c: 3'-Phosphoadenylylsulfate:phenol sulfotransferase | Phenol + 3-phosphoadenylylsulfate -> Arylsulfate + Adenosine 3-5-bisphosphate + H+ | cytosol | 2.8.2.1 | mmae:MMARE11_21130 | -
rxn32810_c: 3'(2'),5'-BISPHOSPHATE-NUCLEOTIDASE-RXN | Adenosine 3-5-bisphosphate + H2O -> Phosphate + AMP | cytosol | 3.1.3.7 | mkn:MKAN_02350 or dal:Dalk_2742 or mkn:MKAN_04080 or mkn:MKAN_24815 or rop:ROP_12220 | -
rxn15544_c: R05659 | 2-Inosose -> D-2,3-Diketo 4-deoxy-epi-inositol + H2O | cytosol | - | atu:Atu5434 | -
rxn32605_c: dTDPglucose 4-epimerase | dTDPglucose <-> dTDP-galactose | cytosol | 5.1.3.2 | mick:B1A86_00008310 or mkn:MKAN_15655 or mli:MULP_03302 or mtu:Rv0806c or dra:DR_0711 or dalk:DSCA_64060 or rbh:B4966_12930 or mkn:MKAN_18430 or mkn:MKAN_24285 or mkn:MKAN_12610 or fsu:Fisuc_0052 or sva:SVA_2032 or mcq:BN44_80144 | -
rxn34789_c: glutathione-disulfide reductase | NADH + H+ + Oxidized glutathione <-> NAD + 2 GSH | cytosol | 1.8.1.7 | mzh:Mzhil_1631 | -
rxn06817_c: (5-L-Glutamyl)-Peptide:Se-Methylselenocysteine 5-Glutamyltransferase | Se-Methylselenocysteine + (5-L-Glutamyl)-peptide <-> 5-L-Glutamyl-Se-methylselenocysteine + Peptide | cytosol | 2.3.2.2 | mkn:MKAN_11180 or amd:AMED_0106 | -
rxn31675_c: gamma-glutamyltranspeptidase family protein | Leukotriene C4 + H2O <-> LTD4 + 2-Aminoglutaric acid | cytosol | 2.3.2.2 | mkn:MKAN_11180 or amd:AMED_0106 | -
rxn31443_c: Gamma Glutamyl Beta Aminopropiononitrile Amidohydrolase | 2-Aminoglutaric acid + H+ + L-3-Cyanoalanine -> gamma-Glutamyl-3-aminopropiononitrile + H2O + CO2 | cytosol | - | mkn:MKAN_11180 or amd:AMED_0106 | -
rxn33497_c: Fructokinase | ATP + D-Fructose <-> ADP + H+ + D-fructose-6-phosphate | cytosol | 2.7.1.1, 2.7.1.4 | micg:GJV80_01630 | -
rxn06429_c: NADH:(quinone-acceptor) oxidoreductase | Vitamin K + NADH + H+ <-> Reduced Vitamin K + NAD | cytosol | 1.6.5.2 | sphi:TS85_02600 or mkn:MKAN_23540 or dat:HRM2_16600 or emg:BBD33_11400 | -
rxn38078_c: Dihydrolipoamide Dehydrogenase | NAD + Dihydrolipoamide <-> Lipoamide + NADH + H+ | cytosol | 1.8.1.4 | des:DSOUD_2790 or nbr:O3I_019205 or cap:CLDAP_39200 or mkn:MKAN_18225 or sace:GIY23_15780 | -
rxn30541_c: 3-Methyl-2-Oxobutanoate:Lipoamide Oxidoreductase(Decarboxylating And Acceptor-2-Methylpropanoylating) | H+ + 3-Methyl-2-oxobutanoate + Lipoamide -> S-(2-Methylpropionyl)-dihydrolipoamide + CO2 | cytosol | 1.2.4.4 | mrh:MycrhN_0137 or sta:STHERM_c19760 or phm:PSMK_10410 or sfc:Spiaf_2502 | -
rxn31250_c: 2-oxoisovalerate dehydrogenase, putative / 3-methyl-2-oxobutanoate dehydrogenase, putative / branched-chain alpha-keto acid dehydrogenase E1 alpha subunit, putative | 2-Oxo-3-methylvalerate + H+ + Lipoamide <-> S-(2-Methylbutanoyl)-dihydrolipoamide + CO2 | cytosol | 1.2.4.4 | mrh:MycrhN_0137 or sta:STHERM_c19760 or phm:PSMK_10410 or sfc:Spiaf_2502 | -
rxn38276_c: PYRUVATEDECARB-RXN | Pyruvate + H+ + Lipoamide -> CO2 + S-Acetyldihydrolipoamide | cytosol | 1.2.4.1 | mkn:MKAN_04190 or mkn:MKAN_05600 or mkn:MKAN_05595 or mkn:MKAN_03325 or mkn:MKAN_04195 | -
rxn32425_c: Cyanoglycoside glucohydrolase | Cyanoglycoside + H2O <-> Cyanohydrin + D-Glucose | cytosol | 3.2.1.21 | mfol:DXT68_14260 or mce:MCAN_01921 or psei:GCE65_08370 or lxy:O159_27230 | -
rxn29965_c: B-Galactosidase | Galactose + D-Glucose -> LACT + H2O | cytosol | 3.2.1.108, 3.2.1.23 | alus:STSP2_02529 | -
rxn28381_c: Histidinol dehydrogenase | H2O + 2 NAD + L-Histidinol <-> 2 NADH + 3 H+ + L-Histidine | cytosol | 1.1.1.23 | mkn:MKAN_27845 | -
rxn02875_c: N-Acetylmuramoyl-Ala amidohydrolase | N-Acetylmuramoyl-Ala + H2O <-> N-Acetyl-D-muramoate + L-Alanine | cytosol | 3.5.1.28 | bcx:BCA_1108 or car:cauri_1972 or mkn:MKAN_14785 or roc:HF520_02550 or micg:GJV80_20440 or ban:BA_3698 or mkn:MKAN_13425 | -
rxn03372_c: ATP:adenylylsulfate 3'-phosphotransferase | Adenylylselenate + ATP <-> 3'-Phosphoadenylylselenate + ADP + H+ | cytosol | 2.7.1.25 | gur:Gura_3828 or fpla:A4U99_03100 or alus:STSP2_00020 or rpe:RPE_1761 or stq:Spith_1677 or rpc:RPC_4017 or ncb:C0V82_24725 or mkn:MKAN_06510 or xax:XACM_3217 | -
rxn21936_c: Os03g0599800 protein | UDP-L-arabinofuranose <-> UDP-L-arabinose | cytosol | 5.4.99.30 | mkn:MKAN_14215 | -
rxn16581_c: GDP-mannose:D-Glc-beta-(1->4)-Glc-alpha-1-diphospho-ditrans,octacis-undecaprenol 3-alpha-mannosyltransferase | D-Glc-beta-(1->4)-Glc-alpha-1-diphospho-ditrans,octacis-undecaprenol + GDP-mannose <-> D-Man-alpha-(1->3)-D-Glc-beta-(1->4)-D-Glc-alpha-1-diphospho-ditrans,octacis-undecaprenol + GDP | cytosol | 2.4.1.252 | sjp:SJA_C2-01960 | -
rxn06522_c: Monocarboxylic acid amide amidohydrolase | Monocarboxylic acid amide + H2O <-> NH3 + Carboxylic acid | cytosol | 3.5.1.4 | mtu:Rv3375 or mkn:MKAN_24340 or mkn:MKAN_10420 or mkn:MKAN_11480 or lagg:B0E33_10030 or mkn:MKAN_04770 or mkn:MKAN_06715 | -
rxn15833_c: 2-dehydro-L-idonate:NADP+ 5-oxidoreductase | 2-Dehydro-D-galactonate + NADP <-> 2,5-diketo-D-gluconate + NADPH + H+ | cytosol | 1.1.1.274 | mfj:MFLOJ_16990 or mkn:MKAN_23705 | -
rxn08521_c: Reduced-Riboflavin:Nad+ Oxidoreductase | NADH + 2 H+ + Riboflavin <-> Reduced riboflavin + NAD | cytosol | 1.5.1.30, 1.5.1.41 | lde:LDBND_1905 or plul:FOB45_04645 | -
rxn08458_c: Fadh2:Nad+ Oxidoreductase | NADH + FAD + H+ <-> NAD + FADH2 | cytosol | 1.5.1.37 | lde:LDBND_1905 or plul:FOB45_04645 | -
rxn16544_c: (3R)-3-hydroxyacyl-CoA hydro-lyase | (R)-3-Hydroxyacyl-CoA <-> trans-2-Enoyl-CoA + H2O | cytosol | 4.2.1.119 | npl:FGF80_15965 or pcay:FRD00_09620 or nas:GCU68_16465 or naj:B1756_11370 | -
rxn31437_c: Nicotinate Nucleotide Pyrophosphate Phosphoribosyltransferase Carboxylating | 3 Quinolinate + H+ + 5 PRPP -> 13 CO + 6 PPi + 3 Nicotinate ribonucleotide | cytosol | - | mkn:MKAN_27825 | -
rxn34626_c: (S)-2-Acetolactate pyruvate-lyase (carboxylating) | 2-Hydroxyethyl-ThPP + Pyruvate <-> TPP + (2S)-2-hydroxy-2-methyl-3-oxobutanoate | cytosol | 2.2.1.6 | mkn:MKAN_23530 or mkn:MKAN_00315 or mcht:MCHIJ_39130 or mhey:H2LOC_020030 or mkn:MKAN_16720 or mkn:MKAN_03030 or mkn:MKAN_11705 or mkn:MKAN_25710 or mkn:MKAN_23525 or mkn:MKAN_19875 or mcz:BN45_70128 | -
rxn31792_c: (S)-2-Aceto-2-hydroxybutanoate pyruvate-lyase (carboxylating) | 2-Oxobutyrate + 2-Hydroxyethyl-ThPP <-> TPP + 2-Aceto-2-hydroxybutanoate | cytosol | 2.2.1.6 | mkn:MKAN_23530 or mkn:MKAN_00315 or mcht:MCHIJ_39130 or mhey:H2LOC_020030 or mkn:MKAN_16720 or mkn:MKAN_03030 or mkn:MKAN_11705 or mkn:MKAN_25710 or mkn:MKAN_23525 or mkn:MKAN_19875 or mcz:BN45_70128 | -
rxn33391_c: 2-Acetolactate pyruvate-lyase (carboxylating) | Pyruvate + 2-Hydroxyethyl-ThPP <-> TPP + ALCTT | cytosol | 2.2.1.6 | mkn:MKAN_23530 or mkn:MKAN_00315 or mcht:MCHIJ_39130 or mhey:H2LOC_020030 or mkn:MKAN_16720 or mkn:MKAN_03030 or mkn:MKAN_11705 or mkn:MKAN_25710 or mkn:MKAN_23525 or mkn:MKAN_19875 or mcz:BN45_70128 | -
rxn03272_c: 4-Carboxy-4-hydroxy-2-oxoadipate hydro-lyase | 4-Carboxy-4-hydroxy-2-oxoadipate <-> 4-Carboxy-2-oxo-3-hexenedioate + H2O | cytosol | 4.2.1.80 | mva:Mvan_0595 or mkn:MKAN_11845 | -
rxn16221_c: CTP:tRNA cytidylyltransferase | tRNA with a 3' cytidine + CTP <-> tRNA with a 3' CC + PPi + H+ | cytosol | 2.7.7.72 | cia:BEN51_00155 or chu:CHU_2535 | -
rxn16223_c: ATP:tRNA adenylyltransferase | tRNA with a 3' CC + ATP <-> tRNA with a 3' CCA end + PPi + H+ | cytosol | 2.7.7.72 | cia:BEN51_00155 or chu:CHU_2535 | -
rxn11663_c: 4-(phosphonooxy)threonine:NAD oxidoreductase | NAD + 4-(Phosphonooxy)-threonine -> NADH + CO2 + 3-Amino-2-oxopropyl phosphate | cytosol | 1.1.1.262 | rhj:HZY79_12550 | -
rxn15882_c: ATP:N-acetyl-D-glucosamine 1-phosphotransferase | ATP + N-Acetyl-beta-D-glucosamine <-> 2-acetamido-2-deoxy-1-O-phosphonato-alpha-D-glucopyranose + ADP + H+ | cytosol | 2.7.1.162 | mro:MROS_1678 | -
rxn01684_c: Purine-Nucleoside:Phosphate Ribosyltransferase | Purine + Ribose 1-phosphate -> Nebularine + Phosphate | cytosol | 2.4.2.1 | mkn:MKAN_20835 | -
rxn05085_c: D-glucitol:NADP+ oxidoreductase | NADP + Sorbitol <-> L-Sorbose + NADPH + H+ | cytosol | 1.1.1.289 | mtv:RVBD_1928c | -
rxn03378_c: Se-Adenosylselenohomocysteine hydrolase | Se-Adenosylselenohomocysteine + H2O <-> Selenohomocysteine + Adenosine | cytosol | 3.3.1.1 | stl:stu0293 or mkn:MKAN_21270 | -
rxn03380_c: L-Serine hydro-lyase (adding homocysteine) | L-Serine + Selenohomocysteine <-> H2O + Selenocystathionine | cytosol | 4.2.1.22 | mkn:MKAN_08140 | -
rxn14132_c: [enzyme]-S-sulfanylcysteine:tRNA-uridine sulfurtransferase(ATP-hydrolysing) | tRNA uridine + C15812 + ATP <-> tRNA containing s2U + C15811 + PPi + AMP | cytosol | 2.8.1.4 | mkn:MKAN_23430 | -
rxn15529_c: Acyl-CoA:methylmalonyl-CoA C-acyltransferase (decarboxylating, oxoacyl- and enoyl-reducing) | NADPH + 4 H+ + L-methylmalonyl-CoA + Acyl-CoA <-> Multi-methyl-branched acyl-CoA + H2O + NADP + CoA + CO2 | cytosol | 2.3.1.111 | mkn:MKAN_23980 or mshg:MSG_03827 or mshg:MSG_01621 | -
rxn31424_c: Geranylgeranyl Reductase | Geranylgeranyl diphosphate + NADPH + 5 H+ <-> NADP + Phytyl diphosphate | cytosol | - | amv:ACMV_18910 | -
rxn37889_c: 1.3.1.10-RXN | Acyl-[acyl-carrier protein] + NADP <-> trans-2,3-Dehydroacyl-[acyl-carrier protein] + NADPH + H+ | cytosol | 1.3.1.10, 1.3.1.104, 1.3.1.39 | ami:Amir_4851 | -
rxn00671_c: 2-Methyl-3-oxopropanoate:NAD+ oxidoreductase (CoA-propanoylating) | 3-Oxo-2-methylpropanoate + NAD + CoA <-> NADH + CO2 + Propionyl-CoA | cytosol | 1.2.1.27 | mkn:MKAN_19915 | -
rxn20161_c: Malate Oxidase | O2 + L-Malate -> H2O2 + Oxaloacetate | cytosol | 1.1.3.3 | mmae:MMARE11_18090 or acti:UA75_05545 | -
rxn34191_c: Acylphosphatase | H2O + 1,3-Bisphospho-D-glycerate -> Phosphate + H+ + 3-Phosphoglycerate | cytosol | 3.6.1.7 | mkn:MKAN_24080 or pecq:AD017_30410 | -
rxn02425_c: rxn02425 | H2O + L-methylmalonyl-CoA -> CoA + H+ + Methylmalonate | cytosol | - | amyy:YIM_43860 | -
rxn03264_c: Atp:L-Selenomethione S-Adenosyltransferase | H2O + ATP + Selenomethionine <-> Se-Adenosylselenomethionine + Phosphate + PPi + H+ | cytosol | 2.5.1.6 | mkn:MKAN_26650 | -
rxn16485_c: UDP-glucose:ditrans,octacis-undecaprenyl-phosphate glucose phosphotransferase | (2Z,6Z,10Z,14Z,18Z,22Z,26Z,30Z,34E,38E)-3,7,11,15,19,23,27,31,35,39,43-undecamethyltetratetraconta-2,6,10,14,18,22,26,30,34,38,42-undecaen-1-yl phosphate + UDP-glucose <-> alpha-D-Glucopyranosyl-diphospho-ditrans,octacis-undecaprenol + UMP | cytosol | 2.7.8.31 | nim:W01_08590 | -
rxn31397_c: Methanol Hydrogen Peroxide Oxidoreductase | Methanol + H2O2 -> 2 H2O + Formaldehyde | cytosol | 1.11.1.21, 1.11.1.6, 1.11.1.7 | mkn:MKAN_01265 or mkn:MKAN_13345 or rsa:RSal33209_0845 | -
rxn03236_c: 4a-hydroxytetrahydrobiopterin hydro-lyase | 4a-Hydroxytetrahydrobiopterin <-> Dihydrobiopterin + H2O | cytosol | 4.2.1.96 | mkn:MKAN_07335 or cai:Caci_5883 | -
rxn01285_c: (R,R)-Tartrate Carboxy-Lyase (D-Glycerate-Forming) | H+ + Tartrate -> CO2 + Glycerate | cytosol | 4.1.1.73 | mkn:MKAN_11460 | -
rxn04051_c: precorrin-6Y C5,15-methyltransferase (decarboxylating) | 2 S-Adenosyl-L-methionine + Cobalt-precorrin 6B <-> Cobalt-precorrin 8 + CO2 + 2 S-Adenosyl-homocysteine + H+ | cytosol | 2.1.1.132 | mka:MK1037 | -
rxn31476_c: R05617_c | 37 1-4-Dihydroxy-2-naphthoate + 14 Farnesylfarnesylgeraniol <-> 27 CO2 + 14 PPi + 135 H+ + 47 2dmmq7 | cytosol | - | mkn:MKAN_18705 | -
rxn11590_c: Dolichyl-phosphate-D-mannose:protein O-D-mannosyltransferase | Protein serine + Dolichyl phosphate D-mannose <-> O-D-Mannosylprotein + H+ + Dolichyl phosphate | cytosol | 2.4.1.109 | mkn:MKAN_08620 | -
rxn06258_c: Monocarboxylic acid amide hydro-lyase | Monocarboxylic acid amide <-> R-CN + H2O | cytosol | 4.2.1.84 | shy:SHJG_0832 | -
rxn07391_c: rxn07391 | beta-Carotene -> Isorenieratene + 8 H+ | cytosol | - | haq:DU484_17175 | -
rxn10281_c: myristoyl-UDP-glucosyltransferase (monoglucosyl) | 1,2-Diacyl-sn-glycerol ditetradecanoyl + UDP-glucose <-> Monoglucosyl-1,2 dimyristoylglycerol + UDP | cytosol | - | - | -
rxn10272_c: myristoyl-UDP-glucosyltransferase (diglucosyl) | UDP-glucose + Monoglucosyl-1,2 dimyristoylglycerol <-> Diglucosyl-1,2 dimyristoylglycerol + UDP | cytosol | - | - | -
lipid_rxn: Lipid composition | 0.005 Phosphatidylglycerophosphate ditetradecanoyl + 0.005 Diglucosyl-1,2 dipalmitoylglycerol + 0.005 Phosphatidylglycerophosphate dihexadecanoyl + 0.005 Phosphatidylglycerol dioctadecanoyl + 0.005 Diglucosyl-1,2 dimyristoylglycerol + 0.005 Monoglucosyl-1,2 dipalmitoylglycerol + 0.005 Monoglucosyl-1,2 dimyristoylglycerol -> Lipid | cytosol | - | - | -
rxn10954_c: Fatty Acid Biosynthesis (N-C18:0) | 16 NADPH + 15 H+ + Acetoacetyl-ACP + 7 Malonyl-acyl-carrierprotein- <-> 8 H2O + 16 NADP + 7 CO2 + 7 ACP + Octadecanoyl-ACP | cytosol | - | - | -
rxn08086_c: 1-hexadecanoyl-sn-glycerol 3-phosphate O-acyltransferase (n-C16:0) | 1-hexadecanoyl-sn-glycerol 3-phosphate + Palmitoyl-ACP + H+ <-> 1,2-dihexadecanoyl-sn-glycerol 3-phosphate + ACP | cytosol | 2.3.1.51 | - | -
rxn08551_c: glycerol-3-phosphate acyltransferase (C18:0) | Octadecanoyl-ACP + H+ + Glycerol-3-phosphate <-> 1-octadecanoyl-sn-glycerol 3-phosphate + ACP | cytosol | 2.3.1.15 | - | -
rxn09432_c: fatty-acyl-ACP synthase (n-C16:0ACP), mitochondrial | 2 NADPH + H+ + Myristoyl-ACP + Malonyl-acyl-carrierprotein- <-> H2O + 2 NADP + CO2 + ACP + Palmitoyl-ACP | cytosol | - | - | -
rxn08549_c: glycerol-3-phosphate acyltransferase (C16:0) | 2 H+ + Glycerol-3-phosphate + Palmitoyl-ACP <-> ACP + 1-hexadecanoyl-sn-glycerol 3-phosphate | cytosol | 2.3.1.15 | - | -
rxn08084_c: 1-tetradecanoyl-sn-glycerol 3-phosphate O-acyltransferase (n-C14:0) | 1-tetradecanoyl-sn-glycerol 3-phosphate + H+ + Myristoyl-ACP <-> 1,2-ditetradecanoyl-sn-glycerol 3-phosphate + ACP | cytosol | 2.3.1.51 | - | -
rxn08088_c: 1-octadecanoyl-sn-glycerol 3-phosphate O-acyltransferase (n-C18:0) | 1-octadecanoyl-sn-glycerol 3-phosphate + 2 H+ + Octadecanoyl-ACP <-> 1,2-dioctadecanoyl-sn-glycerol 3-phosphate + ACP | cytosol | 2.3.1.51 | - | -
rxn08547_c: glycerol-3-phosphate acyltransferase (C14:0) | Glycerol-3-phosphate + Myristoyl-ACP <-> ACP + 1-tetradecanoyl-sn-glycerol 3-phosphate | cytosol | 2.3.1.15 | - | -
rxn08224_c: cardiolipin hydrolase (periplasm, n-C18:0) | cardiolipin tetraoctadecanoyl + H2O <-> 1,2-dioctadecanoyl-sn-glycerol 3-phosphate + Phosphatidylglycerol dioctadecanoyl | cytosol | - | - | -
rxn08231_c: cardiolipin synthase (periplasmic, n-C18:0) | 2 Phosphatidylglycerol dioctadecanoyl <-> Glycerol + cardiolipin tetraoctadecanoyl | cytosol | - | - | -
rxn08307_c: CDP-diacylglycerol synthetase (n-C14:0) | 1,2-ditetradecanoyl-sn-glycerol 3-phosphate + CTP <-> CDP-1,2-ditetradecanoylglycerol + PPi + H+ | cytosol | 2.7.7.41 | - | -
rxn09109_c: Phosphatidylglycerol synthase (n-C14:0) | Glycerol-3-phosphate + CDP-1,2-ditetradecanoylglycerol <-> CMP + Phosphatidylglycerophosphate ditetradecanoyl | cytosol | 2.7.8.5 | - | -
rxn08295_c: diacylglycerol kinase (n-C14:0) | ATP + 1,2-Diacyl-sn-glycerol ditetradecanoyl <-> ADP + 1,2-ditetradecanoyl-sn-glycerol 3-phosphate | cytosol | 2.7.1.107 | - | -
rxn08309_c: CDP-diacylglycerol synthetase (n-C16:0) | CTP + 1,2-dihexadecanoyl-sn-glycerol 3-phosphate <-> PPi + H+ + CDP-1,2-dihexadecanoylglycerol | cytosol | 2.7.7.41 | - | -
rxn09111_c: Phosphatidylglycerol synthase (n-C16:0) | CDP-1,2-dihexadecanoylglycerol + Glycerol-3-phosphate <-> Phosphatidylglycerophosphate dihexadecanoyl + CMP | cytosol | 2.7.8.5 | - | -
rxn34879_c: diacylglycerol kinase (n-C16:0) | ATP + 1,2-Diacyl-sn-glycerol dihexadecanoyl <-> ADP + 1,2-dihexadecanoyl-sn-glycerol 3-phosphate | cytosol | 2.7.1.107 | - | -
rxn48118_c: 3-hydroxyisovaleryl-CoA hydratase | 3-Hydroxyisovaleryl-CoA <-> H2O + Tiglyl-CoA | cytosol | - | - | -
rxn10280_c: palmitoyl-UDP-glucosyltransferase (monoglucosyl) | 1,2-Diacyl-sn-glycerol dihexadecanoyl + UDP-glucose <-> Monoglucosyl-1,2 dipalmitoylglycerol + UDP | cytosol | - | - | -
rxn10271_c: palmitoyl-UDP-glucosyltransferase (diglucosyl) | UDP-glucose + Monoglucosyl-1,2 dipalmitoylglycerol <-> UDP + Diglucosyl-1,2 dipalmitoylglycerol | cytosol | - | - | -
cofactor_rxn: Cofactor Pool | 0.005 K+ + 0.005 BIOT + 0.005 PAN + 0.005 Pyridoxol + 0.005 Folate + 0.005 Nicotinamide + 0.005 ABEE + 0.005 Riboflavin + 0.005 Thiamin + 0.005 Co2+ + 0.005 Mn2+ + 0.005 Mg + 0.005 Na+ + 0.005 Ca2+ + 0.005 Fe2+ + 0.005 Cl- + 0.005 Acetyl-CoA + 0.0005 CoA + 0.0005 FAD + 0.005 NAD + 0.005 NADH + 0.005 NADP + 0.005 NADPH + 0.005 ATP + 0.005 ADP + 0.5 Phosphate + 0.005 PPi + 0.005 GTP + 0.005 GDP -> Cofactor Pool | cytosol | - | - | -
rxn18910_c: Sodium Pump | 2 K+ [extracellular] + H2O [extracellular] + ATP [cytosol] + 3 Na+ [extracellular] <-> ADP [cytosol] + Phosphate [cytosol] + H+ [cytosol] + 2 K+ [cytosol] + 3 Na+ [cytosol] | several | 3.6.3.9, 7.2.2.l | - | -
dna_rxn: DNA replication | dATP + 0.5 dCTP + TTP + 0.5 dGTP + 4 ATP + H2O -> DNA replication + 4 ADP + 4 Phosphate + PPi | cytosol | - | - | -
rna_rxn: RNA transcription | 0.5 CTP + 0.5 UTP + 2 ATP + 0.5 GTP + H2O -> RNA transcription + 2 ADP + 2 Phosphate + PPi | cytosol | - | - | -
rxn33884_c: Cytochrome C Oxidase | 4 Cytochrome c2+ + O2 + 4 H+ <-> 4 Cytochrome c3+ + 2 H2O | cytosol | 1.7.2.1, 1.9.3.1 | mkn:MKAN_02865 or mkn:MKAN_23210 or cqf:GBG65_17490 or mkn:MKAN_03090 or mkn:MKAN_02910 | -
rxn14173_c: Nitrite:(acceptor) oxidoreductase | H2O + Nitrite + 2 Cytochrome c3+ <-> Nitrate + 3 H+ + 2 Cytochrome c2+ | cytosol | 1.7.99.4 | mtu:Rv1736c or mft:XA26_53200 or mkn:MKAN_07305 or afi:Acife_2078 or mkn:MKAN_07315 or mtuc:J113_12080 or mkn:MKAN_19240 or myv:G155_26260 or mkn:MKAN_07320 or mft:XA26_53190 or trb:HB776_14780 | -
rxn34708_c: biotin carboxylase | Holo-[carboxylase] + ATP + H2CO3 <-> Carboxybiotin-carboxyl-carrier protein + ADP + Phosphate + H+ | cytosol | 6.3.4.14 | noz:DMB37_38030 or esj:SJ05684_b54500 or mkn:MKAN_05620 or mkn:MKAN_21020 | -
rxn34705_c: Acetyl-Coa Carboxylase (Biotin-Dependent) | Acetyl-CoA + Carboxybiotin-carboxyl-carrier protein <-> Malonyl-CoA + Holo-[carboxylase] | cytosol | 6.4.1.2 | mkn:MKAN_03355 or dku:Desku_1654 | -

Genes: mkn:MKAN_07915, mkn:MKAN_27010, mkn:MKAN_02865, mkn:MKAN_23210, cqf:GBG65_17490, mkn:MKAN_03090, mkn:MKAN_02910, mkn:MKAN_16665, mkn:MKAN_20970, mkn:MKAN_05790, mkn:MKAN_11260, mkn:MKAN_16070, mkn:MKAN_07650, mkn:MKAN_07165, mkn:MKAN_09825, mir:OCQ_50400, esi:Exig_1536, rpb:RPB_1148, mkn:MKAN_07995, mmi:MMAR_2782, mkn:MKAN_15865, hyf:DTO96_101282, mkn:MKAN_27190, gem:GM21_3972, hala:Hrd1104_02780, acf:AciM339_1163, mif:Metin_0383, vai:BU251_04515, bih:BIP78_0246, thg:TCELL_1277, nth:Nther_0884, ttf:THTE_0579, htq:FRZ44_16180, din:Selin_2550, wma:WM2015_2827, scl:sce8626, amyy:YIM_28115, mmet:MCMEM_0128, orm:HTY61_05640, mrm:A7982_09144, mzi:HWN40_06070, mbd:MEBOL_006620, mkn:MKAN_03045, mrm:A7982_00879, mca:MCA2711, gpb:HDN1F_11100, mkn:MKAN_11280, sini:GT972_07865, mah:MEALZ_0770, samy:DB32_006288, mao:MAP4_0531, mkn:MKAN_17260, oxy:HCG48_17355, syc:syc1315_d, mkn:MKAN_02350, dal:Dalk_2742, mkn:MKAN_04080, mkn:MKAN_24815, rop:ROP_12220, mkn:MKAN_04615, gme:Gmet_3430, salj:SMD11_1042, hvn:EI420_17230, mrm:A7982_07195, mlb:MLBr02563, mva:Mvan_2342, mjl:Mjls_4688, mmae:MMARE11_21130, atu:Atu5434, mick:B1A86_00008310, mkn:MKAN_15655, mli:MULP_03302, mtu:Rv0806c, dra:DR_0711, dalk:DSCA_64060, rbh:B4966_12930, mkn:MKAN_18430, mkn:MKAN_24285, mkn:MKAN_12610, fsu:Fisuc_0052, sva:SVA_2032, mcq:BN44_80144, mzh:Mzhil_1631, mkn:MKAN_11180, amd:AMED_0106, micg:GJV80_01630, sphi:TS85_02600, mkn:MKAN_23540, dat:HRM2_16600, emg:BBD33_11400, des:DSOUD_2790, nbr:O3I_019205, cap:CLDAP_39200, mkn:MKAN_18225, sace:GIY23_15780, mfol:DXT68_14260, mce:MCAN_01921, psei:GCE65_08370, lxy:O159_27230, mtu:Rv1736c, mft:XA26_53200, mkn:MKAN_07305, afi:Acife_2078, mkn:MKAN_07315, mtuc:J113_12080, mkn:MKAN_19240, myv:G155_26260, mkn:MKAN_07320, mft:XA26_53190, trb:HB776_14780, mkn:MKAN_27845, bcx:BCA_1108, car:cauri_1972, mkn:MKAN_14785, roc:HF520_02550, micg:GJV80_20440, ban:BA_3698, mkn:MKAN_13425, gur:Gura_3828, fpla:A4U99_03100, alus:STSP2_00020, rpe:RPE_1761, stq:Spith_1677, rpc:RPC_4017, ncb:C0V82_24725, mkn:MKAN_06510, xax:XACM_3217, mkn:MKAN_14215, sjp:SJA_C2-01960, mkn:MKAN_05395, mkn:MKAN_05400, noz:DMB37_38030, esj:SJ05684_b54500, mkn:MKAN_05620, mkn:MKAN_21020, mkn:MKAN_05605, mkn:MKAN_22720, nfa:PNF1_240, mkn:MKAN_20605, mkn:MKAN_12885, pfla:Pflav_073950, mkn:MKAN_04640, mtu:Rv3375, mkn:MKAN_24340, mkn:MKAN_10420, mkn:MKAN_11480, lagg:B0E33_10030, mkn:MKAN_04770, mkn:MKAN_06715, mfj:MFLOJ_16990, mkn:MKAN_23705, lde:LDBND_1905, plul:FOB45_04645, npl:FGF80_15965, pcay:FRD00_09620, nas:GCU68_16465, naj:B1756_11370, mrh:MycrhN_0137, sta:STHERM_c19760, phm:PSMK_10410, sfc:Spiaf_2502, mkn:MKAN_27825, mkn:MKAN_23530, mkn:MKAN_00315, mcht:MCHIJ_39130, mhey:H2LOC_020030, mkn:MKAN_16720, mkn:MKAN_03030, mkn:MKAN_11705, mkn:MKAN_25710, mkn:MKAN_23525, mkn:MKAN_19875, mcz:BN45_70128, mva:Mvan_0595, mkn:MKAN_11845, cia:BEN51_00155, chu:CHU_2535, rhj:HZY79_12550, alus:STSP2_02529, mkn:MKAN_08140, mro:MROS_1678, mhad:B586_09180, mkn:MKAN_03830, mkn:MKAN_20835, mtv:RVBD_1928c, stl:stu0293, mkn:MKAN_21270, mkn:MKAN_23430, mkn:MKAN_23980, mshg:MSG_03827, mshg:MSG_01621, amv:ACMV_18910, ami:Amir_4851, mkn:MKAN_19915, mkn:MKAN_08130, mmae:MMARE11_18090, acti:UA75_05545, mkn:MKAN_24080, pecq:AD017_30410, amyy:YIM_43860, mkn:MKAN_26650, nim:W01_08590, mkn:MKAN_01265, mkn:MKAN_13345, rsa:RSal33209_0845, mkn:MKAN_04190, mkn:MKAN_05600, mkn:MKAN_05595, mkn:MKAN_03325, mkn:MKAN_04195, mkn:MKAN_07335, cai:Caci_5883, mkn:MKAN_11460, mkn:MKAN_03355, dku:Desku_1654, mka:MK1037, mkn:MKAN_18705, boc:BG90_1717, mkn:MKAN_08620, shy:SHJG_0832, haq:DU484_17175